Protein biosynthesis > organelle machinery > mitochondrial ribosome > large ribosomal subunit proteome > component mtRPL28
Helianthus annuus, MapMan bin assignment (PLAZA 5.0)

Identifier: 17.7.1.1.25
Parent bin: Protein biosynthesis > organelle machinery > mitochondrial ribosome > large ribosomal subunit proteome

Genes assigned to this bin (2):
- HanXRQChr01g0029381
- HanXRQChr11g0341541
